Fatty acid biosynthesis in Cylindrospermopsis curvispora GIHE-G1

Class: Lipid metabolism. Proteins placed by automatic annotation (unreviewed entries).

Member: beta-ketoacyl-[acyl-carrier-protein] synthase III (EC 2.3.1.180); branched-chain beta-ketoacyl-[acyl-carrier-protein] synthase (EC 2.3.1.300). Genes: fabH (IAR63_16015, A0A7H0EZV4)
  malonyl-[ACP] + acetyl-CoA + H(+) = 3-oxobutanoyl-[ACP] + CO2 + CoA [RHEA:12080]
  2-methylpropanoyl-CoA + malonyl-[ACP] + H(+) = 4-methyl-3-oxopentanoyl-[ACP] + CO2 + CoA [RHEA:42268]
  3-methylbutanoyl-CoA + malonyl-[ACP] + H(+) = 5-methyl-3-oxohexanoyl-[ACP] + CO2 + CoA [RHEA:42272]
  (2S)-2-methylbutanoyl-CoA + malonyl-[ACP] + H(+) = (4S)-4-methyl-3-oxohexanoyl-[ACP] + CO2 + CoA [RHEA:42276]
Member: 3-oxoacyl-[acyl-carrier-protein] reductase (EC 1.1.1.100). Genes: fabG (IAR63_04890, A0A7H0F2X1)
  a (3R)-hydroxyacyl-[ACP] + NADP(+) = a 3-oxoacyl-[ACP] + NADPH + H(+) [RHEA:17397]
Member: beta-ketoacyl-[acyl-carrier-protein] synthase I (EC 2.3.1.41); beta-ketoacyl-[acyl-carrier-protein] synthase II (EC 2.3.1.179). Genes: fabF (IAR63_13990, A0A7H0EYT8)
  a fatty acyl-[ACP] + malonyl-[ACP] + H(+) = a 3-oxoacyl-[ACP] + holo-[ACP] + CO2 [RHEA:22836]
  (9Z)-hexadecenoyl-[ACP] + malonyl-[ACP] + H(+) = 3-oxo-(11Z)-octadecenoyl-[ACP] + holo-[ACP] + CO2 [RHEA:55040]
Other members. Genes: acpP (IAR63_13995, A0A7H0EYT9), accB (IAR63_06930, A0A7H0F3V1)
